# Protein biosynthesis > translation elongation > eEF2 mRNA-translocation factor activity > regulatory eEF2 diphthamide-modification > diphthine amidation accessory protein (DPH7)

Organism: Durio zibethinus
Source: MapMan bin assignment (PLAZA 5.0)

Genes assigned to this bin (1):
- Duzib205G0052

Identifier: 17.5.2.2.7
Parent bin: Protein biosynthesis > translation elongation > eEF2 mRNA-translocation factor activity > regulatory eEF2 diphthamide-modification
